3-deoxy-D-manno-octulosonate biosynthesis in Thermodesulforhabdus norvegica

Class: Carbohydrate biosynthesis. Proteins placed by automatic annotation (unreviewed entries).

Sub-pathway: 3-deoxy-D-manno-octulosonate from D-ribulose 5-phosphate
Step 2 of 3: 3-deoxy-8-phosphooctulonate synthase (EC 2.5.1.55). Genes: kdsA (SAMN05660836_02308, A0A1I4VIS3)
  D-arabinose 5-phosphate + phosphoenolpyruvate + H2O = 3-deoxy-alpha-D-manno-2-octulosonate-8-phosphate + phosphate [RHEA:14053]
